A KEGG organism pathway
Organism: Aliiroseovarius crassostreae (Prokaryotes > Bacteria > Alphaproteobacteria > Aliiroseovarius)
Projected from a reference pathway through KEGG orthologs, so not all of it need apply to this organism.

Reactions
  Homogentisate => 4-Maleylacetoacetate. Homogentisate + Oxygen <=> 4-Maleylacetoacetate (R02519, EC 1.13.11.5). Catalysed by homogentisate 1,2-dioxygenase: hmgA (K3J57_14920).
  4-Maleylacetoacetate <=> 4-Fumarylacetoacetate (R03181, EC 5.2.1.2). Catalysed by maleylacetoacetate isomerase: maiA (K3J57_14915).
  4-Fumarylacetoacetate => Fumarate + Acetoacetate. Acetoacetate + Fumarate <=> 4-Fumarylacetoacetate + H2O (R01364, EC 3.7.1.2). Catalysed by fumarylacetoacetase: fahA (K3J57_14910).
  Acrylamide => Acrylic acid. Acrylic acid + Ammonia <=> Acrylamide + H2O (R05551, EC 3.5.1.4). Catalysed by amidase: K3J57_03820.
  2-Phenylacetamide => Phenylacetic acid. 2-Phenylacetamide + H2O <=> Phenylacetic acid + Ammonia (R02540, EC 3.5.1.4). Catalysed by amidase: K3J57_03820.

This pathway is Styrene degradation - Aliiroseovarius crassostreae.
KEGG pathway acro00643
Class: Metabolism > Xenobiotics biodegradation and metabolism
